Mycolic acid biosynthesis in Modestobacter italicus

Class: Lipid metabolism. Proteins placed by automatic annotation (unreviewed entries).

Member: enoyl-[acyl-carrier-protein] reductase (NADH) (EC 1.3.1.9). Genes: fabI (MODMU_2062, I4EVT4)
  a 2,3-saturated acyl-[ACP] + NAD(+) = a (2E)-enoyl-[ACP] + NADH + H(+) [RHEA:10240]
